L-valine biosynthesis in Paracoccus lichenicola

Class: Amino-acid biosynthesis. Proteins placed by automatic annotation (unreviewed entries).

Sub-pathway: L-valine from pyruvate
Step 1 of 4: acetolactate synthase (EC 2.2.1.6). Genes: ilvN (GIY56_02920, A0A6L6HJE8), GIY56_02915 (A0A6L6HMD0)
  2 pyruvate + H(+) = (2S)-2-acetolactate + CO2 [RHEA:25249]
Step 2 of 4: ketol-acid reductoisomerase (NADP(+)) (EC 1.1.1.86); ketol-acid reductoisomerase [NAD(P)(+)] (EC 1.1.1.383). Genes: ilvC (GIY56_07790, A0A6L6HQ69)
  (2R)-2,3-dihydroxy-3-methylbutanoate + NADP(+) = (2S)-2-acetolactate + NADPH + H(+) [RHEA:22068]
  (2R,3R)-2,3-dihydroxy-3-methylpentanoate + NADP(+) = (S)-2-ethyl-2-hydroxy-3-oxobutanoate + NADPH + H(+) [RHEA:13493]
Step 3 of 4: dihydroxy-acid dehydratase (EC 4.2.1.9). Genes: ilvD (GIY56_17155, A0A6L6HUC9)
  (2R)-2,3-dihydroxy-3-methylbutanoate = 3-methyl-2-oxobutanoate + H2O [RHEA:24809]
  (2R,3R)-2,3-dihydroxy-3-methylpentanoate = (S)-3-methyl-2-oxopentanoate + H2O [RHEA:27694]
Step 4 of 4: branched-chain-amino-acid transaminase (EC 2.6.1.42). Genes: ilvE (GIY56_06745, A0A6L6HRR8)
  L-valine + 2-oxoglutarate = 3-methyl-2-oxobutanoate + L-glutamate [RHEA:24813]
  L-isoleucine + 2-oxoglutarate = (S)-3-methyl-2-oxopentanoate + L-glutamate [RHEA:24801]
  L-leucine + 2-oxoglutarate = 4-methyl-2-oxopentanoate + L-glutamate [RHEA:18321]
